LPS core biosynthesis in Bryocella elongata

Class: Bacterial outer membrane biogenesis. Proteins placed by automatic annotation (unreviewed entries).

Member: lipid IVA 3-deoxy-D-manno-octulosonic acid transferase (EC 2.4.99.12). Genes: SAMN05421819_3209 (A0A1H6AK31)
  lipid IVA (E. coli) + CMP-3-deoxy-beta-D-manno-octulosonate = alpha-Kdo-(2->6)-lipid IVA (E. coli) + CMP + H(+) [RHEA:28066]
